4-amino-2-methyl-5-diphosphomethylpyrimidine biosynthesis

Organism: Zea mays HP301
Source: MaizeGDB_E2P2_HP301 E2P2 pathway table (computationally predicted pathway/genome database)

Reaction steps:
1. S-adenosyl-L-methionine + 5-amino-1-(5-phospho-β-D-ribosyl)imidazole => 4-amino-2-methyl-5-(phosphooxymethyl)pyrimidine + 5'-deoxyadenosine + L-methionine + formate + carbon monoxide + 3 H+ (EC 4.1.99.17; PYRIMSYN1-RXN)
   enzyme: phosphomethylpyrimidine synthase, encoded by Zm00027ab052300
2. 4-amino-2-methyl-5-(phosphooxymethyl)pyrimidine + ATP => 4-amino-2-methyl-5-(diphosphooxymethyl)pyrimidine + ADP (EC 2.7.4.7; PYRIMSYN3-RXN)
   no enzyme is linked to this step in the database

Genes (1): Zm00027ab052300

Identifier: PWY-6890
Synonyms: HMP-PP biosynthesis
Pathway class: 4-amino-2-methyl-5-diphosphomethylpyrimidine biosynthesis
Linked pathways: 5-amino-1-(5-phospho-β-D-ribosyl)imidazole -> 5-Aminoimidazole Ribonucleotide Biosynthesis; 4-amino-2-methyl-5-(diphosphooxymethyl)pyrimidine -> thiamine diphosphate biosynthesis I (E. coli); 5-amino-1-(5-phospho-β-D-ribosyl)imidazole -> 5-aminoimidazole ribonucleotide biosynthesis I -> 5-aminoimidazole ribonucleotide biosynthesis II; 4-amino-2-methyl-5-(diphosphooxymethyl)pyrimidine -> thiamine diphosphate biosynthesis I (E. coli)
Evidence in the reference record: experimental

Summary (from the reference record of this pathway):
General Background Thiamin diphosphate, also known as vitamin B1, is known to play a fundamental role in energy metabolism. It is an essential cofactor for a variety of enzymes such as transketolase, pyruvate dehydrogenase, pyruvate decarboxylase, and α-ketoglutarate dehydrogenase [PMID 15326535]. Its discovery followed from the original early research on the anti-beriberi factor found in rice bran. Beriberi, a neurological disease, was particularly prevalent in Asia, where the refining of rice resulted in the removal of the thiamin-containing husk. Thiamin is synthesized de novo by microorganisms, plants and some lower eukaryotes (e.g. Plasmodium), but not by higher eukaryotes, which must obtain it through their diet. Thiamin biosynthesis is composed of the separate formation of the pyrimidine and thiazole moieties, which are subsequently coupled to form thiamine phosphate (see for example thiamine diphosphate biosynthesis II (Bacillus)). About This Pathway This pathway describes the synthesis of the pyrimidine moiety of thiamin. Starting with 5-amino-1-(5-phospho-β-D-ribosyl)imidazole, an intermdiate in purine biosynthesis, two enzymatic steps, catalyzed by ThiC and ThiD, produce 4-amino-2-methyl-5-(diphosphomethyl)pyrimidine. The first reaction is one of the most complicated rearrangement reactions known. The ThiC enzyme belongs to the radical SAM family, all members of which utilize S-adenosyl-L-methionine (SAM) to generate an 5'-deoxyadenosyl radical that in turn serves as an oxidant for a wide variety of enzymatic reactions [PMID 18953358]. The first stage of catalysis is the reduction of SAM to produce L-methionine and a 5-deoxyadenosyl radical, which is generated at the active site. The radical reacts directly with the substrate to catalyze a complex rearrangement reaction that includes two iterative hydrogen atom abstractions (which necessitates the regeneration of the radical following the first abstraction). C1' and C3' of the substrate, which are not inorporated into the product, are converted to formate and carbon monoxide, respectively [PMID 20886485]. The second enzyme, ThiD, is a simple kinase. It is a bifunctional enzyme, and can also phosphorylate 4-amino-2-methyl-5-pyrimidinemethanol, as a part of a thiamin salvage pathway (see thiamine salvage II) [PMID 14973012].
